Vancomycin resistance - Hymenobacter aerilatus
KEGG pathway haei01502
Organism: Hymenobacter aerilatus (Prokaryotes > Bacteria > Bacteroidota > Hymenobacter)
Genes are placed on KEGG's reference pathway by orthology. The organism may not use every step.
Class: Human Diseases > Drug resistance: antimicrobial

Genes:
  MUN82_15770: bifunctional UDP-N-acetylmuramoyl-tripeptide:D-alanyl-D-alanine ligase/alanine racemase [K01798; EC 5.1.1.1, 6.3.2.10]
  MUN82_19880: UDP-N-acetylmuramoyl-tripeptide--D-alanyl-D-alanine ligase [K01929; EC 6.3.2.10]
  mraY (MUN82_12715): phospho-N-acetylmuramoyl-pentapeptide-transferase [K01000; EC 2.7.8.13]
  murG (MUN82_12700): undecaprenyldiphospho-muramoylpentapeptide beta-N-acetylglucosaminyltransferase [K02563; EC 2.4.1.227]
